# Amino sugar and nucleotide sugar metabolism - Natrialbaceae archaeon AArc-T1-2
KEGG pathway nara00520
Organism: Natrialbaceae archaeon AArc-T1-2 (Prokaryotes > Archaea > Methanobacteriota > Natrarchaeobaculum)
Genes are placed on KEGG's reference pathway by orthology. The organism may not use every step.
Class: Metabolism > Glycan biosynthesis and metabolism

## UDP-GlcNAc biosynthesis, prokaryotes, Fru-6P => UDP-GlcNAc (module M00909, complete in this genome)
Step 1: D-Fructose 6-phosphate => D-Glucosamine 6-phosphate. L-Glutamine + D-Fructose 6-phosphate <=> L-Glutamate + D-Glucosamine 6-phosphate (R00768, EC 2.6.1.16). Catalysed by glutamine---fructose-6-phosphate transaminase (isomerizing): glmS (QQ977_00135), glmS (QQ977_02485), glmS (QQ977_16255).
Step 2: D-Glucosamine 6-phosphate <=> alpha-D-Glucosamine 1-phosphate. alpha-D-Glucosamine 1-phosphate <=> D-Glucosamine 6-phosphate (R02060, EC 5.4.2.10). Catalysed by phosphoglucosamine mutase: glmM (QQ977_00180).
Step 3: alpha-D-Glucosamine 1-phosphate => N-Acetyl-alpha-D-glucosamine 1-phosphate. Acetyl-CoA + alpha-D-Glucosamine 1-phosphate <=> CoA + N-Acetyl-alpha-D-glucosamine 1-phosphate (R05332, EC 2.3.1.157). Catalysed by UDP-N-acetylglucosamine diphosphorylase / glucose-1-phosphate thymidylyltransferase / UDP-N-acetylgalactosamine diphosphorylase / glucosamine-1-phosphate N-acetyltransferase / galactosamine-1-phosphate N-acetyltransferase: QQ977_00170.
Step 4: N-Acetyl-alpha-D-glucosamine 1-phosphate => UDP-N-acetyl-alpha-D-glucosamine. UTP + N-Acetyl-alpha-D-glucosamine 1-phosphate <=> Diphosphate + UDP-N-acetyl-alpha-D-glucosamine (R00416, EC 2.7.7.23). Catalysed by UDP-N-acetylglucosamine diphosphorylase / glucose-1-phosphate thymidylyltransferase / UDP-N-acetylgalactosamine diphosphorylase / glucosamine-1-phosphate N-acetyltransferase / galactosamine-1-phosphate N-acetyltransferase: QQ977_00170.

## UDP-GalNAc biosynthesis, Fru-6P => UDP-GalNAc (module M01002, partly present)
Step 1: D-Fructose 6-phosphate => D-Glucosamine 6-phosphate. Reaction R00768 (glmS), as in step 1 of module M00909.
Step 2: D-Glucosamine 6-phosphate <=> D-Galactosamine 6-phosphate. Reaction R12220. No gene is listed for this step.
Step 3: D-Galactosamine 6-phosphate <=> alpha-D-Galactosamine 1-phosphate. Reaction R12221. No gene is listed for this step.
Step 4: alpha-D-Galactosamine 1-phosphate => N-Acetyl-alpha-D-galactosamine 1-phosphate. Acetyl-CoA + alpha-D-Galactosamine 1-phosphate <=> CoA + N-Acetyl-alpha-D-galactosamine 1-phosphate (R12242, EC 2.3.1.276). Catalysed by UDP-N-acetylglucosamine diphosphorylase / glucose-1-phosphate thymidylyltransferase / UDP-N-acetylgalactosamine diphosphorylase / glucosamine-1-phosphate N-acetyltransferase / galactosamine-1-phosphate N-acetyltransferase: QQ977_00170.
Step 5: N-Acetyl-alpha-D-galactosamine 1-phosphate <=> UDP-N-acetyl-D-galactosamine. UTP + N-Acetyl-alpha-D-galactosamine 1-phosphate <=> Diphosphate + UDP-N-acetyl-D-galactosamine (R10183, EC 2.7.7.83). Catalysed by UDP-N-acetylglucosamine diphosphorylase / glucose-1-phosphate thymidylyltransferase / UDP-N-acetylgalactosamine diphosphorylase / glucosamine-1-phosphate N-acetyltransferase / galactosamine-1-phosphate N-acetyltransferase: QQ977_00170.

## UDP-Glc biosynthesis, Glc => UDP-Glc (module M00549, partly present)
Step 1: alpha-D-Glucose => alpha-D-Glucose 6-phosphate. ATP + alpha-D-Glucose <=> ADP + alpha-D-Glucose 6-phosphate (R01786, EC 2.7.1.2). Catalysed by glucokinase: QQ977_09025.
Step 2: alpha-D-Glucose 6-phosphate <=> D-Glucose 1-phosphate. D-Glucose 1-phosphate <=> alpha-D-Glucose 6-phosphate (R00959, EC 5.4.2.2). Catalysed by phosphomannomutase / phosphoglucomutase: glmM (QQ977_06190).
Step 3: D-Glucose 1-phosphate <=> UDP-glucose. Reaction R00289. No gene is listed for this step.

## Further reactions
* UDP-glucose => UDP-glucuronate. UDP-glucose + H2O + 2 NAD+ <=> UDP-glucuronate + 2 NADH + 2 H+ (R00286, EC 1.1.1.22). Catalysed by UDPglucose 6-dehydrogenase: aglM (QQ977_14915), aglM (QQ977_16095).
* D-Mannose 6-phosphate <=> D-Mannose 1-phosphate (R01818, EC 5.4.2.8). Catalysed by phosphomannomutase / phosphoglucomutase: glmM.
* UDP-glucose <=> UDP-alpha-D-galactose (R00291, EC 5.1.3.2). Catalysed by UDP-glucose 4-epimerase: QQ977_01845, QQ977_10870, QQ977_11800.
* UDP-N-acetyl-alpha-D-glucosamine <=> UDP-N-acetyl-D-mannosamine (R00420, EC 5.1.3.14). Catalysed by UDP-N-acetylglucosamine 2-epimerase (non-hydrolysing): wecB (QQ977_00360).
* alpha-D-Glucose 6-phosphate <=> beta-D-Fructose 6-phosphate (R02740, EC 5.3.1.9). Catalysed by glucose-6-phosphate isomerase: QQ977_13910.
* alpha-D-Glucose 6-phosphate <=> D-Fructose 6-phosphate (R13199, EC 5.3.1.9). Catalysed by glucose-6-phosphate isomerase: QQ977_13910.
* D-Glucose 1-phosphate => dTDP-glucose. dTTP + D-Glucose 1-phosphate <=> Diphosphate + dTDP-glucose (R02328, EC 2.7.7.24). Catalysed by glucose-1-phosphate thymidylyltransferase: QQ977_01850, QQ977_08825, QQ977_10005, aglF (QQ977_10155), aglF (QQ977_16100), QQ977_16260; UDP-N-acetylglucosamine diphosphorylase / glucose-1-phosphate thymidylyltransferase / UDP-N-acetylgalactosamine diphosphorylase / glucosamine-1-phosphate N-acetyltransferase / galactosamine-1-phosphate N-acetyltransferase: QQ977_00170.

## Modules complete in this genome
* UDP-GlcNAc biosynthesis, prokaryotes, Fru-6P => UDP-GlcNAc (M00909)
